Solute transport > primary active transport > V-type ATPase complex > peripheral V1 subcomplex > subunit H
Trochodendron aralioides, MapMan bin assignment (PLAZA 5.0)

Identifier: 24.1.1.2.8
Parent bin: Solute transport > primary active transport > V-type ATPase complex > peripheral V1 subcomplex

Genes assigned to this bin (3):
- TAR365G0520
- TAR365G0691
- TAR636G2465
